Ubiquinone biosynthesis in Mesorhizobium australicum

Class: Cofactor biosynthesis. Proteins placed by automatic annotation (unreviewed entries).

Member: 4-hydroxybenzoate polyprenyltransferase (EC 2.5.1.39). Genes: ubiA (SAMN02982922_2511, A0A1X7NSL3), ubiA (SAMN02982922_2822, A0A1X7NXS5)
  all-trans-octaprenyl diphosphate + 4-hydroxybenzoate = 4-hydroxy-3-(all-trans-octaprenyl)benzoate + diphosphate [RHEA:27782]
Member: 2-methoxy-6-polyprenyl-1,4-benzoquinol methylase (EC 2.1.1.201); demethylmenaquinone methyltransferase (EC 2.1.1.163). Genes: ubiE (SAMN02982922_1490, A0A1X7N9Q7)
  a 2-methoxy-6-(all-trans-polyprenyl)benzene-1,4-diol + S-adenosyl-L-methionine = a 5-methoxy-2-methyl-3-(all-trans-polyprenyl)benzene-1,4-diol + S-adenosyl-L-homocysteine + H(+) [RHEA:28286]
  a 2-demethylmenaquinol + S-adenosyl-L-methionine = a menaquinol + S-adenosyl-L-homocysteine + H(+) [RHEA:42640]
Member: 3-demethylubiquinol 3-O-methyltransferase (EC 2.1.1.64); 2-polyprenyl-6-hydroxyphenol methylase (EC 2.1.1.222). Genes: ubiG (SAMN02982922_5242, A0A1X7PTW9)
  a 3-demethylubiquinol + S-adenosyl-L-methionine = a ubiquinol + S-adenosyl-L-homocysteine + H(+) [RHEA:44380]
  a 3-(all-trans-polyprenyl)benzene-1,2-diol + S-adenosyl-L-methionine = a 2-methoxy-6-(all-trans-polyprenyl)phenol + S-adenosyl-L-homocysteine + H(+) [RHEA:31411]
Other members. Genes: SAMN02982922_1491 (A0A1X7NBG6), SAMN02982922_3638 (A0A1X7PCJ7), SAMN02982922_5883 (A0A1X7PZM7)
